# Aspergillus nidulans FGSC A4 (Aspnid1)

Carbohydrate-active enzymes of this genome, by CAZy family (JGI protein ids).
Taxonomy ID: 227321
Lineage: cellular organisms; Eukaryota; Opisthokonta; Fungi; Dikarya; Ascomycota; saccharomyceta; Pezizomycotina; leotiomyceta; Eurotiomycetes; Eurotiomycetidae; Eurotiales; Aspergillaceae; Aspergillus; Aspergillus subgen. Nidulantes; Aspergillus nidulans
PMID: 22080559, 16372000
Glycoside Hydrolases (GH) in 284 proteins; GlycosylTransferases (GT) in 100 proteins; Polysaccharide Lyases (PL) in 25 proteins; Carbohydrate Esterases (CE) in 30 proteins; Auxiliary Activitys (AA) in 57 proteins; Carbohydrate-Binding Modules (CBM) in 61 proteins

GH1 (4): 9020; 8467; 5916; 9019
GH2 (10): 8912; 8232; 7424; 10551; 9338; 8727; 8913; 3840; 5590; 8146
GH3 (21): 7957; 8738; 6028; 7491; 4314; 2748; 1281; 4709; 9694; 2224; 9332; 1998; 6276; 7051; 8110; 8388; 2169; 8403; 7945; 2222; 1337
GH5 (15): 3360; 2055; 9468; 2366; 5346; 5400; 9124; 3486; 8741; 1502; 6937; 10027; 3799; 8490; 8805
GH6 (1): 5414
GH7 (2): 9985; 8674
GH7+CBM1 (1): 6258
GH10 (2): 7505; 8106
GH10+CBM1 (1): 2743
GH11 (2): 2560; 5214
GH12 (1): 6306
GH13 (8): 8793; 3914; 2674; 8794; 7727; 671; 8705; 292
GH13+CBM20 (1): 8691
GH13+GH133 (1): 6417
GH13+GT5 (2): 4424; 8795
GH15+CBM20 (2): 2742; 6988
GH16 (13): 4058; 4674; 6542; 5043; 9490; 4876; 5787; 4898; 6790; 2206; 9078; 8135; 2247
GH17 (5): 1373; 458; 7207; 2422; 5535
GH18 (10): 6479; 1305; 254; 1714; 2134; 6208; 6570; 1709; 1679; 10453
GH18+CBM18+GH18 (1): 317
GH20 (2): 7151; 8184
GH24 (1): 9459
GH25 (3): 3747; 6910; 3821
GH26 (3): 2731; 8763; 8775
GH27 (3): 3470; 9446; 6800
GH27+CBMnc (1): 3023
GH28 (10): 8704; 9608; 7934; 6830; 824; 8529; 7002; 1049; 4713; 1183
GH31 (10): 6505; 3324; 3056; 2774; 1676; 6930; 2805; 5779; 7726; 2689
GH32 (2): 96; 2301
GH33 (1): 1351
GH35 (4): 6598; 9364; 5735; 5977
GH36 (4): 6842; 1583; 2258; 9685
GH37 (1): 10247
GH38 (1): 9213
GH39 (2): 1306; 3059
GH43 (12): 1435; 5666; 7119; 3654; 8314; 7476; 7563; 8313; 3883; 9550; 9090; 9774
GH43+CBM35 (2): 9515; 2838
GH43+CBM6 (1): 2883
GH43+CBM91 (4): 9779; 4821; 2882; 1280
GH45 (1): 4859
GH47 (7): 10122; 2615; 2416; 8586; 5943; 7754; 6197
GH51 (2): 8323; 5409
GH53 (1): 10143
GH54+CBM42 (1): 7231
GH55 (5): 9782; 1285; 5952; 311; 280
GH55+CBM50 (1): 6198
GH62 (2): 9551; 1330
GH63 (1): 4659
GH65+CBMnc (1): 5186
GH67 (1): 5129
GH71 (4): 2354; 2801; 1723; 7268
GH71+CBM24+CBM24 (1): 6833
GH72 (2): 6189; 3510
GH72+CBM43 (3): 6938; 3331; 2419
GH74 (1): 7196
GH74+CBM1 (1): 39
GH75 (2): 474; 1535
GH76 (6): 9717; 6369; 9085; 3745; 9337; 6379
GH78 (7): 6030; 2363; 7933; 5016; 9552; 9766; 5021
GH79 (1): 5017
GH81 (1): 6284
GH88 (3): 537; 9721; 2120
GH92 (5): 9077; 10518; 5492; 2382; 8068
GH93 (2): 10045; 7769
GH95 (3): 9021; 1595; 4732
GH105 (4): 3708; 5232; 2143; 8918
GH114 (2): 1600; 9193
GH115 (1): 5174
GH125 (1): 2845
GH127 (1): 10615
GH128 (2): 2195; 1287
GH131 (1): 3436
GH132 (2): 6012; 4757
GH134 (4): 4914; 9467; 3485; 5046
GH135 (3): 9194; 9658; 9657
GH142 (1): 9729
GH154 (4): 10137; 9720; 2119; 3091
GH172 (1): 3080
GHnc (4): 3955; 1744; 805; 674
GHnc+CBM50 (1): 8370
GT1 (10): 7271; 4086; 1580; 567; 10134; 6267; 7719; 3792; 7654; 8348
GT2 (12): 170; 7212; 3156; 8602; 3580; 605; 5661; 9742; 3921; 8297; 830; 3920
GT3 (1): 1438
GT4 (7): 1969; 4956; 9191; 6111; 10145; 87; 9659
GT8 (5): 9395; 1408; 7007; 5432; 2025
GT15 (3): 9421; 1560; 6727
GT20 (4): 8649; 10379; 1192; 1811
GT21 (1): 998
GT22 (4): 2589; 7498; 8044; 6005
GT24 (1): 543
GT31 (3): 10214; 1147; 7724
GT32 (7): 9558; 3361; 4580; 3554; 441; 7286; 6893
GT33 (1): 10568
GT34 (2): 3392; 7671
GT35 (1): 5697
GT39 (3): 9902; 7099; 390
GT41 (1): 6522
GT48 (1): 2420
GT50 (1): 8725
GT57 (2): 262; 2852
GT58 (1): 6706
GT59 (1): 4405
GT62 (3): 3530; 7882; 800
GT66 (1): 7094
GT69 (3): 2009; 3299; 416
GT71 (2): 4940; 4617
GT90 (2): 2023; 6541
GTnc (15): 6568; 43; 9654; 5930; 10495; 9228; 1206; 312; 7010; 9116; 3362; 3763; 291; 4148; 6399
PL1 (10): 8076; 8354; 5584; 3492; 5217; 5216; 243; 10583; 5994; 5053
PL3 (5): 8324; 9753; 8762; 4172; 4818
PL4 (4): 3832; 1957; 3041; 2168
PL9 (1): 8318
PL11 (1): 8325
PL20 (2): 1263; 6809
PL26 (1): 1372
PL27 (1): 2923
CE1 (2): 9599; 4188
CE4 (5): 8745; 6636; 5229; 7542; 5172
CE5 (4): 2992; 9326; 3368; 10609
CE8 (2): 267; 8703
CE8+GH28 (1): 1389
CE9 (1): 7064
CE12 (2): 8306; 9325
CE16 (3): 7262; 7478; 3804
CEnc (8): 10597; 8808; 3756; 3017; 5100; 597; 9593; 4373
AA1 (8): 5819; 4689; 2755; 1258; 4910; 10513; 8483; 5843
AA2 (2): 10467; 7297
AA3 (25): 3779; 6180; 9475; 2779; 9610; 6867; 2736; 5196; 2105; 3690; 9690; 2654; 7065; 1310; 7899; 8907; 1869; 3711; 2158; 8878; 1424; 2891; 3129; 10648; 9856
AA4 (2): 3116; 7310
AA6 (1): 6481
AA7 (1): 8836
AA8 (1): 2156
AA8+AA3 (1): 2934
AA9 (8): 5668; 2681; 1311; 9088; 3798; 2276; 8138; 4413
AA9+CBM1 (2): 8895; 7266
AA11 (2): 1624; 6143
AA13 (1): 4176
AA13+CBM20 (1): 10445
AA16 (1): 5953
CBM1+GH5 (1): 5119
CBM1+GH6 (1): 10647
CBM14 (1): 6252
CBM18+CBM18 (1): 3671
CBM18+CBM18+GH18 (3): 5239; 6233; 24
CBM18+CE4+CBM18 (1): 8230
CBM18+GH16 (1): 661
CBM18+GH18 (6): 6199; 6241; 3457; 6879; 9783; 4720
CBM21 (1): 8186
CBM48 (2): 126; 4616
CBM48+GH13 (1): 8056
CBM50 (1): 67
CBM50+CBM50 (1): 5066
CBM50+CBM50+CBM50 (5): 6207; 6239; 3726; 25; 2135
CBM50+CBM50+CBM50+CBM50 (4): 5238; 4722; 9767; 6234
CBM50+CBM50+CBM50+CBM50+CBM50 (1): 6206
CBM63 (1): 3602
CBM67+GH78 (2): 3024; 10613
CBM87+CE18 (1): 9192